AMP biosynthesis via salvage pathway in Takifugu flavidus

Class: Purine metabolism. Proteins placed by automatic annotation (unreviewed entries).

Sub-pathway: AMP from adenine
Step 1 of 1: adenine phosphoribosyltransferase (EC 2.4.2.7). Genes: D4764_11G0000720 (A0A5C6PGJ4)
  AMP + diphosphate = 5-phospho-alpha-D-ribose 1-diphosphate + adenine [RHEA:16609]

Sub-pathway: AMP from adenosine
Step 1 of 1: adenosine kinase (EC 2.7.1.20). Genes: D4764_11G0009380 (A0A5C6PKD3), D4764_01G0017240 (A0A5C6PSN1), D4764_01G0017230 (A0A5C6PSZ9), D4764_01G0017220 (A0A5C6PTT6), D4764_01G0017250 (A0A5C6PTV1)
  adenosine + ATP = AMP + ADP + H(+) [RHEA:20824]
